Clavibacter seminis A6099

Carbohydrate-active enzymes of this genome, by CAZy family (locus or protein name [GenBank protein]).
Taxonomy ID: 2860285
Lineage: cellular organisms; Bacteria; Bacillati; Actinomycetota; Actinomycetes; Micrococcales; Microbacteriaceae; Clavibacter
Glycoside Hydrolases (GH) in 48 proteins; GlycosylTransferases (GT) in 49 proteins; Carbohydrate Esterases (CE) in 5 proteins; Carbohydrate-Binding Modules (CBM) in 10 proteins

GH1
  KYT88_11705 [UKF24384.1]
  KYT88_04550 [UKF25975.1]
GH2
  KYT88_10990 [UKF24248.1]
  KYT88_00670 [UKF25239.1]
  KYT88_01555 [UKF25411.1]
GH3
  KYT88_01265 [UKF25357.1]
  KYT88_04930 [UKF26046.1]
  KYT88_03275 [UKF25737.1]
  KYT88_05400 [UKF26137.1]
GH4
  KYT88_01520 [UKF25404.1]
GH5+CBM2
  KYT88_12615 [UKF24556.1]
GH10
  KYT88_08675 [UKF23809.1]
  KYT88_04250 [UKF25920.1]
GH13
  KYT88_13125 (fragment) (fragment) [UKF24650.1]
  KYT88_08920 (TreS) [UKF23855.1]
  KYT88_14615 [UKF24925.1]
  KYT88_12395 (TreS) [UKF24513.1]
  KYT88_02515 [UKF25592.1]
  KYT88_07245 [UKF26588.1]
  KYT88_07410 (TreY) [UKF26515.1]
GH15
  KYT88_04275 [UKF25925.1]
  KYT88_05565 [UKF26168.1]
GH26
  KYT88_11725 (OpgC) [UKF24388.1]
  KYT88_14005 [UKF24810.1]
  KYT88_14010 [UKF24811.1]
GH28
  KYT88_15050 [UKF25008.1]
GH31
  KYT88_01585 [UKF25417.1]
GH32
  KYT88_02980 [UKF25681.1]
GH35
  KYT88_14045 [UKF24818.1]
GH36
  KYT88_01360 [UKF25374.1]
GH38
  KYT88_01515 [UKF25403.1]
  KYT88_06535 [UKF26351.1]
GH51
  KYT88_12575 [UKF24548.1]
  KYT88_01330 [UKF25369.1]
GH68
  KYT88_02985 [UKF25682.1]
GH95
  KYT88_01160 [UKF25336.1]
GH114
  KYT88_02210 [UKF25537.1]
GH127
  KYT88_03970 [UKF25867.1]
GH184
  KYT88_15830 [UKF26685.1]
  KYT88_14095 [UKF24828.1]
GHnc
  KYT88_14520 [UKF24909.1]
GT1
  KYT88_00575 [UKF25221.1]
  KYT88_00790 [UKF25262.1]
  KYT88_02355 [UKF25564.1]
  KYT88_01905 [UKF25479.1]
GT2
  KYT88_15020 [UKF25002.1]
  KYT88_05285 [UKF26115.1]
  KYT88_11740 [UKF24391.1]
  KYT88_08325 [UKF23742.1]
  KYT88_05275 [UKF26113.1]
  KYT88_05290 [UKF26116.1]
  KYT88_05300 [UKF26118.1]
  KYT88_10810 [UKF24213.1]
  KYT88_11935 [UKF24427.1]
  KYT88_12070 [UKF24452.1]
  KYT88_05345 [UKF26127.1]
  KYT88_05270 [UKF26112.1]
  KYT88_06990 [UKF26438.1]
  KYT88_06635 [UKF26371.1]
GT2+GT2
  KYT88_04235 [UKF25917.1]
GT4
  KYT88_08275 [UKF23734.1]
  KYT88_02350 [UKF25563.1]
  KYT88_15500 [UKF25091.1]
  KYT88_08300 [UKF23737.1]
  KYT88_08910 [UKF23853.1]
  KYT88_04090 [UKF25891.1]
  KYT88_08940 (GlgA) [UKF23859.1]
  KYT88_03545 [UKF25786.1]
  KYT88_04100 [UKF25893.1]
  KYT88_05225 [UKF26103.1]
  KYT88_00970 [UKF25298.1]
  KYT88_05060 [UKF26072.1]
  KYT88_03540 [UKF26666.1]
GT9
  KYT88_14020 [UKF24813.1]
  KYT88_13895 [UKF24792.1]
  KYT88_13970 [UKF26634.1]
GT20
  KYT88_05630 [UKF26577.1]
GT28
  KYT88_09680 (MurG) [UKF23999.1]
GT35
  KYT88_07250 (GlgP) [UKF26485.1]
GT39
  KYT88_12410 [UKF24516.1]
GT51
  KYT88_04720 [UKF26007.1]
  KYT88_04750 [UKF26012.1]
GT94
  KYT88_04240 [UKF25918.1]
GT119
  KYT88_09685 (FtsW) [UKF24000.1]
  KYT88_00105 [UKF25132.1]
GTnc
  KYT88_08315 [UKF23740.1]
  KYT88_13975 [UKF24806.1]
  KYT88_02585 [UKF25604.1]
  KYT88_03720 [UKF25820.1]
  KYT88_06645 [UKF26373.1]
CE7
  KYT88_00815 [UKF25267.1]
CE8+CE8+CE8+CE8+CE8
  KYT88_01205 [UKF25345.1]
CE9
  KYT88_11105 (NagA) [UKF24271.1]
CE14
  KYT88_11665 (McA) [UKF24376.1]
  KYT88_11330 [UKF24313.1]
CBM22+GH10
  KYT88_08680 [UKF23810.1]
CBM48+GH13
  KYT88_03795 (GlgX) [UKF25834.1]
  KYT88_07405 (TreZ) [UKF26514.1]
  KYT88_07260 [UKF26487.1]
  KYT88_07240 (GlgB) [UKF26484.1]
  KYT88_07415 (GlgX) [UKF26516.1]
CBM50
  KYT88_02000 [UKF25498.1]
CBM50+CBM50+CBM50+GH184
  KYT88_09745 [UKF24012.1]
CBM63
  KYT88_07680 [UKF26564.1]